Purine catabolism in Alistipes shahii ERR2221307
Subsystem of AGORA2 Alistipes shahii ERR2221307, a genome-scale metabolic model of Alistipes shahii ERR2221307, version 2.01. It holds 8 reactions and 6 genes.

1. 5aizc decarboxylase (5AIZCDC), EC 4.1.1.21
   5-amino-1-(5-phospho-D-ribosyl)imidazole-4-carboxylate + H+ -> 5-amino-1-(5-phospho-D-ribosyl)imidazole + CO2  (cytosol)
   Genes: (ERR2221307.contigs.RAST.CDS.1576 and ERR2221307.contigs.RAST.CDS.1575) or ERR2221307.contigs.RAST.CDS.1576 or ERR2221307.contigs.RAST.CDS.1575

2. 5-Nucleotidase (IMP) (NTD11), EC 3.1.3.5, 3.1.3.99
   H2O + IMP -> Inosine + phosphate  (cytosol)
   Genes: ERR2221307.contigs.RAST.CDS.2394

3. Purine-Nucleoside Phosphorylase (Inosine) (PUNP5), EC 2.4.2.1, 2.4.2.15
   Inosine + phosphate <-> Hypoxanthine + alpha-D-Ribose 1-phosphate  (cytosol)
   Genes: ERR2221307.contigs.RAST.CDS.1883 or ERR2221307.contigs.RAST.CDS.267

4. Purine-Nucleoside Phosphorylase (Deoxyinosine) (PUNP6), EC 2.4.2.1, 2.4.2.4
   Deoxyinosine + phosphate <-> 2-Deoxy-D-ribose 1-phosphate + Hypoxanthine  (cytosol)
   Genes: ERR2221307.contigs.RAST.CDS.267 or ERR2221307.contigs.RAST.CDS.1883

5. Purine-Nucleoside Phosphorylase (Deoxyadenosine) (PUNP2), EC 2.4.2.1
   2-deoxyadenosine + phosphate <-> 2-Deoxy-D-ribose 1-phosphate + Adenine  (cytosol)
   Genes: ERR2221307.contigs.RAST.CDS.1883 or ERR2221307.contigs.RAST.CDS.267

6. Purine-Nucleoside Phosphorylase (Deoxyguanosine) (PUNP4), EC 2.4.2.1, 2.4.2.4
   Deoxyguanosine + phosphate <-> 2-Deoxy-D-ribose 1-phosphate + Guanine  (cytosol)
   Genes: ERR2221307.contigs.RAST.CDS.1883 or ERR2221307.contigs.RAST.CDS.267

7. Purine-Nucleoside Phosphorylase (Guanosine) (PUNP3), EC 2.4.2.1, 2.4.2.15
   Guanosine + phosphate <-> Guanine + alpha-D-Ribose 1-phosphate  (cytosol)
   Genes: ERR2221307.contigs.RAST.CDS.1883 or ERR2221307.contigs.RAST.CDS.267

8. Xanthine phosphoribosyltransferase, reversible (XPPTr), EC 2.4.2.22, 2.4.2.8
   Diphosphate + Xanthosine 5-phosphate <-> 5-Phospho-alpha-D-ribose 1-diphosphate + Xanthine  (cytosol)
   Genes: ERR2221307.contigs.RAST.CDS.905

Genes: ERR2221307.contigs.RAST.CDS.1576, ERR2221307.contigs.RAST.CDS.1575, ERR2221307.contigs.RAST.CDS.2394, ERR2221307.contigs.RAST.CDS.1883, ERR2221307.contigs.RAST.CDS.267, ERR2221307.contigs.RAST.CDS.905